Siroheme biosynthesis in Lacibacter sediminis

Class: Porphyrin-containing compound metabolism. Proteins placed by automatic annotation (unreviewed entries).

Sub-pathway: sirohydrochlorin from precorrin-2
Step 1 of 1: precorrin-2 dehydrogenase (EC 1.3.1.76). Genes: H4075_06065 (A0A7G5XJV7)
  precorrin-2 + NAD(+) = sirohydrochlorin + NADH + 2 H(+) [RHEA:15613]
